Phytic acid biosynthesis

Organism: Chara braunii
Source: Plant Reactome R-CBA-9640027; GO: myo-inositol hexakisphosphate biosynthetic process (GO:0010264)

Inferred computationally, by protein orthology, from the curated rice pathway; names of forms and residue numbers follow that pathway's proteins.

Parent pathway: Secondary metabolism
Sub-pathways:
- Phytic acid biosynthesis (lipid-independent)

Genes (sub-pathways included) (4): CBR_g12025, CBR_g23313, CBR_g3607, CBR_g54337